Organism: Noviherbaspirillum UKPF54, genome GCF_007874125.1 (Betaproteobacteria); 11 of 11 orthologous groups of one pathway present.

- IlvA, Threonine deaminase (COG1171; EC 4.3.1.19): FAY22_RS11800 (WP_146330387.1, 324 aa), FAY22_RS14410 (WP_246860516.1, 507 aa)
- IlvB, Acetolactate synthase large subunit (COG0028; EC 2.2.1.6): FAY22_RS07995 (WP_146329720.1, 602 aa), FAY22_RS08235 (WP_146329761.1, 577 aa), FAY22_RS10070 (WP_146330072.1, 573 aa)
- IlvH, Acetolactate synthase small subunit (COG0440; EC 2.2.1.6): FAY22_RS10065 (WP_040040971.1, 163 aa)
- IlvC, Ketol-acid reductoisomerase (COG0059; EC 1.1.1.86): FAY22_RS10060 (WP_040040972.1, 338 aa)
- IlvD, Dihydroxyacid dehydratase (COG0129; EC 4.2.1.9): FAY22_RS04560 (WP_146329116.1, 642 aa), FAY22_RS12050 (WP_146330433.1, 624 aa)
- LeuA, Isopropylmalate synthase (COG0119; EC 2.3.3.13): FAY22_RS04770 (WP_146329154.1, 571 aa), FAY22_RS10045 (WP_146330069.1, 512 aa), FAY22_RS19785 (WP_146332387.1, 302 aa)
- LeuC, 3-isopropylmalate dehydratase large subunit (COG0065; EC 4.2.1.33): FAY22_RS10300 (WP_146330113.1, 467 aa)
- LeuD, 3-isopropylmalate dehydratase small subunit (COG0066; EC 4.2.1.33): FAY22_RS10290 (WP_146330111.1, 215 aa)
- IlvE, Branched-chain amino acid aminotransferase (COG0115; EC 2.6.1.42): FAY22_RS12860 (WP_146330571.1, 306 aa), FAY22_RS15075 (WP_246860525.1, 614 aa), FAY22_RS15165 (WP_146330987.1, 285 aa)
- AspB, Alanine aminotransferase (COG0436; EC 2.6.1.2): FAY22_RS04475 (WP_146329101.1, 394 aa), FAY22_RS05350 (WP_146329260.1, 409 aa), FAY22_RS06060 (WP_146329377.1, 389 aa), FAY22_RS06195 (WP_146329403.1, 403 aa), FAY22_RS06240 (WP_146329412.1, 402 aa)
- TyrB, Aromatic amino acid transferase (COG1448; EC 2.6.1.57): FAY22_RS04925 (WP_146329181.1, 404 aa)

Pathway or system: Isoleucine, leucine, valine biosynthesis.
